Organism: Musa acuminata
Source: BananaCyc enzyme list, placed on PMN pathways by enzyme name (computationally predicted pathway/genome database)

Reaction steps:
1. H+ + L-serine => ethanolamine + CO2 (EC 4.1.1)
   no enzyme is linked to this step in the database
2. ethanolamine + ATP => H+ + O-phosphoethanolamine + ADP (EC 2.7.1.82)
   enzyme: ethanolamine kinase, encoded by MA10_G28250, MA05_G26380, MA03_G09960, MA03_G21400, MA07_G08650
3. S-adenosyl-L-methionine + O-phosphoethanolamine => H+ + S-adenosyl-L-homocysteine + N-methylethanolamine phosphate (EC 2.1.1.103)
   enzyme: phosphoethanolamine N-methyltransferase, encoded by MA01_G06280, MA11_G10840, MA03_G09000, MA07_G22350
4. S-adenosyl-L-methionine + N-methylethanolamine phosphate => H+ + N-dimethylethanolamine phosphate + S-adenosyl-L-homocysteine (EC 2.1.1.103)
   no enzyme is linked to this step in the database
5. S-adenosyl-L-methionine + N-dimethylethanolamine phosphate => H+ + phosphocholine + S-adenosyl-L-homocysteine (EC 2.1.1.103)
   no enzyme is linked to this step in the database
6. phosphocholine + H2O => choline + phosphate (EC 3.1.3.75; location: periplasm (sensu Gram-negative Bacteria))
   enzyme: phosphocholine phosphatase, encoded by MA10_G00360, MA07_G13480, MA08_G26770
7. H+ + phosphocholine + CTP => CDP-choline + diphosphate (EC 2.7.7.15)
   enzyme: CTP:phosphocholine cytidylyltransferase, encoded by MA09_G31380, MA11_G05960, MA11_G13110, MA06_G21470, MA04_G12320
8. a 1,2-diacyl-sn-glycerol + CDP-choline => a phosphatidylcholine + CMP + H+ (EC 2.7.8.2)
   enzyme: diacylglycerol cholinephosphotransferase, encoded by MA10_G26840, MA03_G15400, MA02_G04300, MA02_G17710
9. a phosphatidylcholine + H2O => a phosphatidate + choline + H+ (EC 3.1.4.4)
   enzyme: phosphatidylcholine cholineesterase, encoded by MA10_G23910, MA05_G22560, MA10_G26890, MA10_G26900, MA11_G01110, MA11_G05120, MA11_G05140, MA01_G08090, MA01_G08380, MA02_G01740, MA06_G37750, MA07_G09990, MA02_G06990, MA07_G18780, MA07_G18790, MA07_G24920, MA08_G11770, MA04_G31450, MA09_G15830, MA09_G21060, MA09_G21070, MA01_G02670
10. S-adenosyl-L-methionine + ethanolamine => H+ + N-monomethylethanolamine + S-adenosyl-L-homocysteine (EC 2.1.1)
11. S-adenosyl-L-methionine + N-monomethylethanolamine => H+ + N-dimethylethanolamine + S-adenosyl-L-homocysteine (EC 2.1.1)
12. S-adenosyl-L-methionine + N-dimethylethanolamine => H+ + choline + S-adenosyl-L-homocysteine (EC 2.1.1)

Genes (43): MA10_G28250, MA05_G26380, MA03_G09960, MA03_G21400, MA07_G08650, MA01_G06280, MA11_G10840, MA03_G09000, MA07_G22350, MA10_G00360, MA07_G13480, MA08_G26770, MA09_G31380, MA11_G05960, MA11_G13110, MA06_G21470, MA04_G12320, MA10_G26840, MA03_G15400, MA02_G04300, MA02_G17710, MA10_G23910, MA05_G22560, MA10_G26890, MA10_G26900, MA11_G01110, MA11_G05120, MA11_G05140, MA01_G08090, MA01_G08380, MA02_G01740, MA06_G37750, MA07_G09990, MA02_G06990, MA07_G18780, MA07_G18790, MA07_G24920, MA08_G11770, MA04_G31450, MA09_G15830, MA09_G21060, MA09_G21070, MA01_G02670

Pathway name: superpathway of choline biosynthesis

Identifier: PWY-4762
Pathway class: Fatty Acid and Lipid Biosynthesis
Sub-pathways: choline biosynthesis III; choline biosynthesis I
Evidence in the reference record: curator inference

Summary (from the reference record of this pathway):
Summary from MetaCyc: Choline is a fundamental metabolite in plants because of its contribution to the synthesis of the membrane phospholipid phosphatidylcholine, which accounts for 40 to 60% of lipids in non-plastid plant membranes [PMID 12215503]. Choline is also a precursor for the formation of glycine betaine (glycine betaine biosynthesis III (plants)) in certain plants such as spinach, where this osmoprotectant is accumulated and confers also tolerance to salinity, drought, and other environmental stresses. In addition choline has been recognized as an essential nutrient for humans [PMID 11481443]. The choline biosynthetic pathway enables plants to decouple choline synthesis from lipid metabolism (Kennedy pathway - triacylglycerol biosynthesis) and provides them with the metabolic flexibility to adapt to environmental conditions where large and variable amounts of choline are beneficial for survival [PMID 11461929]. The first step in choline biosynthesis is the direct decarboxylation of serine to ethanolamine [PMID 11461929], which is catalyzed by a serine decarboxylase unique to plants [PMID 14634155]. Ethanolamine is widely recognized as the entrance compound to choline biosynthesis. The synthesis of choline from ethanolamine may take place at three parallel pathways, where three consecutive N-methylation steps are carried out either on free-bases, phospho-bases [PMID 10799484], phosphatidyl-bases [PMID 11481443] or a mixture of the latter. The biosynthesis of choline appears to be regulated by a feedback response of phosphocholine inhibiting its own synthesis by decreasing N-methyltransferase (PEAMT) activities involved in the pathway [PMID 10799484]. The activity of PEAMT was considerably increased when plants were exposed to salt stress [PMID 10799484] [PMID 12232019], which is consistent with the high demand for choline as osmoprotectant precursor in such plants. The release of choline from the different pathway levels is species-specific. Phosphocholine can either be directly dephosphorylated to release choline as observed in spinach [PMID 12232019] or incorporated into phosphatidylcholine with the subsequent release of choline, as in tobacco [PMID 10806254].
